L-tryptophan degradation via kynurenine pathway in Sarcoptes scabiei

Class: Amino-acid degradation. Proteins placed by automatic annotation (unreviewed entries).

Sub-pathway: L-kynurenine from L-tryptophan
Step 1 of 2: tryptophan 2,3-dioxygenase (EC 1.13.11.11). Genes: SSS_3799 (A0A834RGJ6)
  L-tryptophan + O2 = N-formyl-L-kynurenine [RHEA:24536]
